Biosynthesis of siderophore group nonribosomal peptides - Actinoallomurus sp. NBC_01490
KEGG pathway actq01053
Organism: Actinoallomurus sp. NBC_01490 (Prokaryotes > Bacteria > Actinomycetota > Actinoallomurus)
The steps and any description are KEGG's general ones. This genome's genes are matched to them by orthology.
Class: Metabolism > Metabolism of terpenoids and polyketides

Reactions
- Chorismate <=> Isochorismate (R01717, EC 5.4.4.2). Catalysed by menaquinone-specific isochorismate synthase: OG417_29970.
- 2,3-Dihydroxybenzoate => Enterochelin. 6 ATP + 3 2,3-Dihydroxybenzoate + 3 L-Serine <=> Enterochelin + 6 AMP + 6 Diphosphate (R07644, EC 6.3.2.14). Catalysed by enterobactin synthetase component D / holo-[acyl-carrier protein] synthase: OG417_42710.
- Isochorismate => Salicylate. Isochorismate <=> Salicylate + Pyruvate (R06602, EC 4.2.99.21). Catalysed by isochorismate pyruvate lyase: OG417_20615.

Other genes on the map
- OG417_42820: amino acid adenylation domain-containing protein [K12240; EC 6.2.1.69]
